L-methionine biosynthesis via salvage pathway in Camponotus floridanus

Class: Amino-acid biosynthesis. Proteins placed by automatic annotation (unreviewed entries).

Sub-pathway: L-methionine from S-methyl-5-thio-alpha-D-ribose 1-phosphate
Step 1 of 6: S-methyl-5-thioribose-1-phosphate isomerase (EC 5.3.1.23). Genes: EAG_03020 (E2ARL6)
  5-(methylsulfanyl)-alpha-D-ribose 1-phosphate = 5-(methylsulfanyl)-D-ribulose 1-phosphate [RHEA:19989]
Step 2 of 6: methylthioribulose 1-phosphate dehydratase (EC 4.2.1.109). Genes: EAG_11774 (E2ARR3)
  5-(methylsulfanyl)-D-ribulose 1-phosphate = 5-methylsulfanyl-2,3-dioxopentyl phosphate + H2O [RHEA:15549]
Step 5 of 6: acireductone dioxygenase (Ni(2+)-requiring) (EC 1.13.11.53); acireductone dioxygenase (Fe(2+)-requiring) (EC 1.13.11.54). Genes: EAG_03157 (E2ATE3)
  1,2-dihydroxy-5-(methylsulfanyl)pent-1-en-3-one + O2 = 3-(methylsulfanyl)propanoate + CO + formate + 2 H(+) [RHEA:14161]
  1,2-dihydroxy-5-(methylsulfanyl)pent-1-en-3-one + O2 = 4-methylsulfanyl-2-oxobutanoate + formate + 2 H(+) [RHEA:24504]
